Caprolactam degradation - Marinobacter shengliensis
KEGG pathway mshe00930
Organism: Marinobacter shengliensis (Prokaryotes > Bacteria > other Gammaproteobacteria > Marinobacter)
Genes are placed on KEGG's reference pathway by orthology. The organism may not use every step.
Class: Metabolism > Xenobiotics biodegradation and metabolism

Reactions
* 5-Carboxy-2-pentenoyl-CoA => (3S)-3-Hydroxyadipyl-CoA. 5-Carboxy-2-pentenoyl-CoA + H2O <=> (3S)-3-Hydroxyadipyl-CoA (R06942, EC 4.2.1.17). Catalysed by 3-hydroxyacyl-CoA dehydrogenase / enoyl-CoA hydratase / 3-hydroxybutyryl-CoA epimerase: MAALD49_24430; 3-hydroxyacyl-CoA dehydrogenase / enoyl-CoA hydratase / 3-hydroxybutyryl-CoA epimerase / enoyl-CoA isomerase: fadB (MAALD49_21920).
* (3S)-3-Hydroxyadipyl-CoA => 3-Oxoadipyl-CoA. (3S)-3-Hydroxyadipyl-CoA + NAD+ <=> 3-Oxoadipyl-CoA + NADH + H+ (R06941, EC 1.1.1.35). Catalysed by 3-hydroxyacyl-CoA dehydrogenase / enoyl-CoA hydratase / 3-hydroxybutyryl-CoA epimerase: MAALD49_24430; 3-hydroxyacyl-CoA dehydrogenase / enoyl-CoA hydratase / 3-hydroxybutyryl-CoA epimerase / enoyl-CoA isomerase: fadB.
* Cyclohexane => Cyclohexanol. Cyclohexane + Oxygen + NADH + H+ <=> Cyclohexanol + NAD+ + H2O (R06945, EC 1.14.15.3). Catalysed by alkane 1-monooxygenase: MAALD49_20320, alkM (MAALD49_28200), alkB2 (MAALD49_30000).
